Organism: Setaria italica
Source: MapMan bin assignment (PLAZA 5.0)

TRNA pseudouridine synthase (6):
Seita.1G156600, Seita.1G266700, Seita.4G186800, Seita.7G276800, Seita.9G384000, Seita.9G411300

TRNA pseudouridine synthase (1):
Seita.3G068100

TRNA pseudouridine synthase (2):
Seita.2G402100, Seita.3G184700

Dual-specificity tRNA/rRNA pseudouridine synthase (7):
Seita.6G212500, Seita.2G140100, Seita.4G282000, Seita.1G112600, Seita.1G171200, Seita.9G442500, Seita.3G335800

TRNA pseudouridine synthase (1):
Seita.7G198300

MapMan bin: RNA processing > RNA modification > pseudouridylation
Identifier: 16.5.3
Parent bin: RNA processing > RNA modification
Child terms with annotated genes: RNA processing > RNA modification > pseudouridylation > tRNA pseudouridine synthase (TruA) (6); RNA processing > RNA modification > pseudouridylation > tRNA pseudouridine synthase (TruB) (1); RNA processing > RNA modification > pseudouridylation > tRNA pseudouridine synthase (TruD) (2); RNA processing > RNA modification > pseudouridylation > dual-specificity tRNA/rRNA pseudouridine synthase (RluA) (7); RNA processing > RNA modification > pseudouridylation > tRNA pseudouridine synthase (Pus10) (1)
